Phytohormone action > signalling peptides > NCRP (non-cysteine-rich-peptide) category > CLE-TDIF-peptide activity
Sequoiadendron giganteum, MapMan bin assignment (PLAZA 5.0)

Identifier: 11.10.1.9
Parent bin: Phytohormone action > signalling peptides > NCRP (non-cysteine-rich-peptide) category
Child terms with annotated genes: Phytohormone action > signalling peptides > NCRP (non-cysteine-rich-peptide) category > CLE-TDIF-peptide activity > TDIF-precursor polypeptide (3); Phytohormone action > signalling peptides > NCRP (non-cysteine-rich-peptide) category > CLE-TDIF-peptide activity > TDIF-peptide receptor (PXY) (3)

Phytohormone action > signalling peptides > NCRP (non-cysteine-rich-peptide) category > CLE-TDIF-peptide activity > TDIF-precursor polypeptide (3):
SEGI_03810, SEGI_22622, SEGI_27711

Phytohormone action > signalling peptides > NCRP (non-cysteine-rich-peptide) category > CLE-TDIF-peptide activity > TDIF-peptide receptor (PXY) (3):
SEGI_13264, SEGI_19534, SEGI_31478
